# Terpenoid backbone biosynthesis - Polaribacter cellanae
KEGG pathway pcea00900
Organism: Polaribacter cellanae (Prokaryotes > Bacteria > Bacteroidota > Polaribacter)
Genes are placed on KEGG's reference pathway by orthology. The organism may not use every step.
Only part of this genome's gene assignments is listed here.
Class: Metabolism > Metabolism of terpenoids and polyketides

[C10-C20 isoprenoid biosynthesis, bacteria (module M00364, complete in this genome)]
1) Dimethylallyl diphosphate + Isopentenyl diphosphate => Geranyl diphosphate. Dimethylallyl diphosphate + Isopentenyl diphosphate <=> Diphosphate + Geranyl diphosphate (R01658, EC 2.5.1.1). Catalysed by geranylgeranyl diphosphate synthase, type II: J3359_13105.
2) Geranyl diphosphate + Isopentenyl diphosphate => trans,trans-Farnesyl diphosphate. Geranyl diphosphate + Isopentenyl diphosphate <=> Diphosphate + trans,trans-Farnesyl diphosphate (R02003, EC 2.5.1.10). Catalysed by geranylgeranyl diphosphate synthase, type II: J3359_13105.
3) trans,trans-Farnesyl diphosphate + Isopentenyl diphosphate => Geranylgeranyl diphosphate. trans,trans-Farnesyl diphosphate + Isopentenyl diphosphate <=> Diphosphate + Geranylgeranyl diphosphate (R02061, EC 2.5.1.29). Catalysed by geranylgeranyl diphosphate synthase, type II: J3359_13105.

[C5 isoprenoid biosynthesis, mevalonate pathway (module M00095, partly present)]
1) Acetyl-CoA <=> Acetoacetyl-CoA. 2 Acetyl-CoA <=> CoA + Acetoacetyl-CoA (R00238, EC 2.3.1.9). Catalysed by acetyl-CoA C-acetyltransferase: J3359_00650.
2) Acetoacetyl-CoA + Acetyl-CoA => (S)-3-Hydroxy-3-methylglutaryl-CoA. Reaction R01978.
3) (S)-3-Hydroxy-3-methylglutaryl-CoA => (R)-Mevalonate. Reaction R02082.
4) (R)-Mevalonate => (R)-5-Phosphomevalonate. ATP + (R)-Mevalonate <=> ADP + (R)-5-Phosphomevalonate (R02245, EC 2.7.1.36). Catalysed by mevalonate kinase: J3359_15895.
5) (R)-5-Phosphomevalonate => (R)-5-Diphosphomevalonate. Reaction R03245.
6) (R)-5-Diphosphomevalonate => Isopentenyl diphosphate. ATP + (R)-5-Diphosphomevalonate <=> ADP + Orthophosphate + Isopentenyl diphosphate + CO2 (R01121, EC 4.1.1.33). Catalysed by diphosphomevalonate decarboxylase: J3359_15885.
7) Isopentenyl diphosphate <=> Dimethylallyl diphosphate (R01123, EC 5.3.3.2). Catalysed by isopentenyl-diphosphate Delta-isomerase: idi (J3359_01215), J3359_16670.

[Further reactions]
- (S)-3-Hydroxy-3-methylglutaryl-CoA <=> (R)-Mevalonate. (R)-Mevalonate + CoA + 2 NAD+ <=> (S)-3-Hydroxy-3-methylglutaryl-CoA + 2 NADH + 2 H+ (R02081, EC 1.1.1.88). Catalysed by hydroxymethylglutaryl-CoA reductase: J3359_14880.
- D-Glyceraldehyde 3-phosphate + Pyruvate <=> 1-Deoxy-D-xylulose 5-phosphate. Pyruvate + D-Glyceraldehyde 3-phosphate <=> 1-Deoxy-D-xylulose 5-phosphate + CO2 (R05636, EC 2.2.1.7). Catalysed by 1-deoxy-D-xylulose-5-phosphate synthase: J3359_08840.
- trans,trans-Farnesyl diphosphate => di-trans,poly-cis-Undecaprenyl diphosphate. trans,trans-Farnesyl diphosphate + 8 Isopentenyl diphosphate <=> di-trans,poly-cis-Undecaprenyl diphosphate + 8 Diphosphate (R06447, EC 2.5.1.31). Catalysed by undecaprenyl diphosphate synthase: J3359_15830.
- trans,trans-Farnesyl diphosphate => all-trans-Octaprenyl diphosphate. trans,trans-Farnesyl diphosphate + 5 Isopentenyl diphosphate <=> all-trans-Octaprenyl diphosphate + 5 Diphosphate (R09248, EC 2.5.1.90). Catalysed by octaprenyl-diphosphate synthase: J3359_14935.
- S-Farnesyl protein => Protein C-terminal S-farnesyl-L-cysteine. S-Farnesyl protein + H2O <=> Protein C-terminal S-farnesyl-L-cysteine + Peptide (R09845, EC 3.4.24.84). Catalysed by STE24 endopeptidase: J3359_02565.

[Modules complete in this genome]
- C10-C20 isoprenoid biosynthesis, bacteria (M00364)
